Organism: Bacteroides faecium. Proteins placed by automatic annotation (unreviewed entries).

Sub-pathway: XMP from IMP
Step 1 of 1: IMP dehydrogenase (EC 1.1.1.205). Genes: guaB (BacF7301_08500, A0A6H0KLL9)
  IMP + NAD(+) + H2O = XMP + NADH + H(+) [RHEA:11708]

Pathway: XMP biosynthesis via de novo pathway (purine metabolism) in Bacteroides faecium.
